One subsystem of AGORA2 Odoribacter splanchnicus ERR2230125, a genome-scale metabolic model of Odoribacter splanchnicus ERR2230125, version 2.01: 5 reactions and 10 genes.
Reactions are grouped by the subsystem they have in other AGORA2 strains.

1. b-galactosidase, EC 3.2.1.23
   H2O + Lactose => D-Galactose + D-glucose  (cytoplasm)
   Genes: ERR2230125.contigs.RAST.CDS.3369 or ERR2230125.contigs.RAST.CDS.4089 or ERR2230125.contigs.RAST.CDS.3037 or ERR2230125.contigs.RAST.CDS.1268
   MetaNetX MNXR93705

2. Galactokinase, EC 2.7.1.6
   ATP + D-Galactose => ADP + D-galactopyranose 1-phosphate + H+  (cytoplasm)
   Genes: ERR2230125.contigs.RAST.CDS.345 or ERR2230125.contigs.RAST.CDS.3006
   MetaNetX MNXR32659

3. UDPglucose-Hexose-1-Phosphate Uridylyltransferase, EC 2.7.7.12
   D-galactopyranose 1-phosphate + UDPglucose <=> D-Glucose 1-phosphate + UDP-D-galactose(2-)  (cytoplasm)
   KEGG R00955; MetaNetX MNXR105090

4. UTP-Glucose-1-Phosphate Uridylyltransferase, EC 2.7.7.9
   D-Glucose 1-phosphate + H+ + UTP <=> Diphosphate + UDPglucose  (cytoplasm)
   MetaNetX MNXR69105

5. UDPglucose 4-Epimerase, EC 5.1.3.2
   UDPglucose <=> UDP-D-galactose(2-)  (cytoplasm)
   Genes: ERR2230125.contigs.RAST.CDS.1380 or ERR2230125.contigs.RAST.CDS.2689 or ERR2230125.contigs.RAST.CDS.1205 or ERR2230125.contigs.RAST.CDS.1317
   KEGG R00291; MetaNetX MNXR105057

Subsystem: Galactose metabolism